One subsystem of EMBL GEMs Candidatus Protochlamydia naegleriophila KNic, a genome-scale metabolic model of Candidatus Protochlamydia naegleriophila KNic: 3 reactions and 4 genes.
The model file names no subsystems; reactions are grouped by the subsystem or pathway that their identifiers have in BiGG, VMH, KEGG or MetaCyc, so a group may be only a fragment of its pathway.

reaction | equation | compartment | EC | gene rule | PMID
Inorganic diphosphatase | H2O + Diphosphate => H+ + 2 Phosphate | cytosol | 3.6.1.1 | WP_059061557.1 or WP_059062373.1 or WP_079992906.1 | -
Inorganic triphosphatase | H2O + Inorganic triphosphate => H+ + Phosphate + Diphosphate | cytosol | 3.6.1.25 | WP_059062373.1 or WP_079992906.1 | -
Phosphoenolpyruvate carboxykinase | ATP + Oxaloacetate => ADP + CO2 + Phosphoenolpyruvate | cytosol | 4.1.1.49 | WP_059059927.1 | -

Subsystem: Anaplerotic Reactions